Organism: Mus musculus (translated from human by orthology)
Evidence: text mining, prediction, high-throughput screens or automatic expansion of pathway diagrams; not curated as such by hand

Text-mined or predicted regulation:
- E2f4 (Transcription factor E2F4) regulates transcription of [this gene product] [PAZAR, DoRothEA confidence D; PMID 21247883]
- Gata2 (Endothelial transcription factor GATA-2) regulates transcription of [this gene product] [ARACNe-GTEx, PAZAR, DoRothEA confidence D; PMID 21808000]
- Nfe2l2 (Nuclear factor erythroid 2-related factor 2) induces transcription of [this gene product] [ExTRI; PMID 21172391]
- Transcription factors without a cited paper, each regulates transcription of [this gene product]: Ascl1, Clock, Klf13, Mnt, Nfya, Prdm14, Rfx1, Usf2, Znf263 [ReMap, DoRothEA confidence D]; Cebpa, Ctcf, Egr1, Esr1, Fos, Foxp1, Hnf4a, Mitf, Stat1, Tfap2c [PAZAR, DoRothEA confidence D]

Target: Kif17
Identifier: Q99PW8
Protein name: Kinesin-like protein KIF17